EMBL GEMs Gordonia araii NBRC 100433: Pyruvate metabolism
Organism: Gordonia araii NBRC 100433
9 reactions and 10 genes.
The model file names no subsystems; reactions are grouped by the subsystem or pathway that their identifiers have in BiGG, VMH, KEGG or MetaCyc, so a group may be only a fragment of its pathway.

- Acetate + ATP <=> Acetyl phosphate + ADP in the cytosol. Acetate kinase (EC 2.7.2.15), encoded by WP_007320587.1 or WP_007322287.1.
- Acetyl-CoA + Phosphate <=> Acetyl phosphate + CoA in the cytosol. Phosphotransacetylase (EC 2.3.1.8), encoded by WP_007320588.1.
- Acetate + ATP + CoA => Acetyl-CoA + AMP + Diphosphate in the cytosol. Acetyl-CoA synthetase (EC 6.2.1.1), encoded by WP_007321306.1 or WP_007322132.1.
- Acetaldehyde + CoA + NAD+ <=> Acetyl-CoA + H+ + NADH in the cytosol. Acetaldehyde dehydrogenase (acetylating) (EC 1.2.1.10), encoded by WP_007321564.1.
- Ethanol + NAD+ <=> Acetaldehyde + H+ + NADH in the cytosol. Alcohol dehydrogenase (ethanol) (EC 1.1.1.71), encoded by WP_007321063.1 or WP_007322898.1.
- Acetol + H+ + NADPH => (S)-Propane-1,2-diol + NADP+ in the cytosol. Aldose reductase (acetol), no gene assigned.
- FAD + L-Malate => FADH2 + Oxaloacetate in the cytosol. (S)-Malate:(acceptor) oxidoreductase (EC 1.1.5.4), encoded by WP_007322995.1.
- Reduced glutathione + D-Lactaldehyde + NAD+ <=> H+ + (R)-S-Lactoylglutathione + NADH in the cytosol. D-Lactaldehyde NAD+ oxidoreductase (glutathione-formylating), encoded by WP_007321063.1 or WP_007322898.1.
- L-Lactate + 2 Ferricytochrome c => Pyruvate + 2 Ferrocytochrome c C42H53FeN8O6S2 in the cytosol. L LACD, encoded by WP_007320475.1.

Genes: WP_007321564.1, WP_007320587.1, WP_007322287.1, WP_007321306.1, WP_007322132.1, WP_007321063.1, WP_007322898.1, WP_007322995.1, WP_007320475.1, WP_007320588.1